sorbitol biosynthesis II

Organism: Zea mays CML52
Source: MaizeGDB_E2P2_CML52 E2P2 pathway table (computationally predicted pathway/genome database)

Steps:
1. keto-D-fructose + D-glucopyranose => D-glucono-1,5-lactone + D-sorbitol (EC 1.1.99.28; 1.1.99.28-RXN)
   enzyme: glucose-fructose oxidoreductase, encoded by Zm00019ab091730, Zm00019ab429400
2. D-glucono-1,5-lactone + H2O => H+ + D-gluconate (EC 3.1.1.17; GLUCONOLACT-RXN; spontaneous)
   enzyme: gluconolactonase, encoded by Zm00019ab404150
3. ATP + D-gluconate => H+ + D-gluconate 6-phosphate + ADP (EC 2.7.1.12; GLUCONOKIN-RXN)
   enzyme: gluconokinase, encoded by Zm00019ab167590

Genes (4): Zm00019ab091730, Zm00019ab429400, Zm00019ab404150, Zm00019ab167590

Identifier: PWY-5530
Pathway class: Sorbitol Biosynthesis
Evidence in the reference record: computational

Summary (from the reference record of this pathway):
Summary from MetaCyc:

Sorbitol (D-glucitol) is a polyol found in many fruits (see D-sorbitol biosynthesis I). It is used commercially as a sweetener, humectant, texturizer, softener, and is a precursor of other products of commercial interest including vitamin C (see L-ascorbate biosynthesis III). It is produced by mainly chemical methods. The Gram-negative, fermentative, α-proteobacterium Zymomonas mobilis has been shown to biosynthesize sorbitol and gluconolactone from glucose and fructose in a one-step enzymatic reaction catalyzed by a unique enzyme, glucose-fructose oxidoreductase. This reaction has potential for the biotechnological production of sorbitol. Reviewed in and [PMID 15304760].

This reaction takes place in the periplasm. Periplasmic glucose and fructose are derived from sucrose in the environment via extracellular levan sucrase (LevU) and sucrase (invertase, InvB) secreted by this organism. Glucose and fructose enter the cell by a facilitated diffusion system. These extracellular enzymes allow Z. mobilis to utilize sucorse from sugar-rich plant saps, or honey as an energy source [PMID 10333527]. Reviewed in and [PMID 15304760].

Glucono-δ-lactone in the periplasm is converted to gluconate by a lactonase. Sorbitol and gluconate are transported into the cytosol via sorbitol and gluconate carriers. Sorbitol is not metabolized further. It accumulates in the cytosol and may serve as an osmoprotectant when the organism grows in environments of high external osmolarity created by high concentrations of sugars, such as in saps from dessicated plants (in [PMID 8002594] and reviewed in ). Gluconate is converted to 6-phosphogluconate, which enters the Entner-Doudoroff pathway, as shown by the pathway link. Pyruvate produced by this pathway, or by subsequent glycolytic reactions (see the pathway link in Entner-Doudoroff shunt) is fermented anaerobically to mainly ethanol and carbon dioxide (see pyruvate fermentation to ethanol II). Reviewed in and [PMID 15304760]. 

Glucose and fructose can also directly enter the cytosol via facilitators and are fermented anaerobically to mainly ethanol and carbon dioxide. Aerobically, acetaldehyde and acetate are also produced. Zymomonas mobilis is a source of biotechnologically produced ethanol (in [PMID 9805385]). Reviewed in and [PMID 15304760].
